Organism: Atribacter laminatus RT761, genome GCF_015775515.1 (Other_Bacteria); 9 of 11 orthologous groups of one pathway present.

- IlvB, Acetolactate synthase large subunit (COG0028; EC 2.2.1.6): RT761_RS03805 (WP_246465298.1, 553 aa), RT761_RS10195 (WP_218111315.1, 558 aa)
  2 pyruvate + H(+) = (2S)-2-acetolactate + CO2
- IlvH, Acetolactate synthase small subunit (COG0440; EC 2.2.1.6): RT761_RS03810 (WP_218112759.1, 161 aa)
  2 pyruvate + H(+) = (2S)-2-acetolactate + CO2
- IlvC, Ketol-acid reductoisomerase (COG0059; EC 1.1.1.86): RT761_RS03815 (WP_218112760.1, 330 aa)
  (1) (2R)-2,3-dihydroxy-3-methylbutanoate + NADP(+) = (2S)-2-acetolactate + NADPH + H(+). (2) (2R,3R)-2,3-dihydroxy-3-methylpentanoate + NADP(+) = (S)-2-ethyl-2-hydroxy-3-oxobutanoate + NADPH + H(+)
- IlvD, Dihydroxyacid dehydratase (COG0129; EC 4.2.1.9): RT761_RS03440 (WP_218112689.1, 555 aa), RT761_RS03800 (WP_218112757.1, 551 aa)
  (2R)-2,3-dihydroxy-3-methylbutanoate = 3-methyl-2-oxobutanoate + H2O
- LeuA, Isopropylmalate synthase (COG0119; EC 2.3.3.13): RT761_RS03470 (WP_218112695.1, 341 aa), RT761_RS03820 (WP_218112761.1, 510 aa), RT761_RS04365 (WP_218112854.1, 411 aa), RT761_RS13845 (WP_218112010.1, 526 aa)
  3-methyl-2-oxobutanoate + acetyl-CoA + H2O = (2S)-2-isopropylmalate + CoA + H(+)
- LeuC, 3-isopropylmalate dehydratase large subunit (COG0065; EC 4.2.1.33): RT761_RS03825 (WP_218112762.1, 421 aa), RT761_RS10750 (WP_218111423.1, 418 aa)
  (2R,3S)-3-isopropylmalate = (2S)-2-isopropylmalate
- LeuD, 3-isopropylmalate dehydratase small subunit (COG0066; EC 4.2.1.33): RT761_RS03830 (WP_218112763.1, 164 aa), RT761_RS10755 (WP_218111424.1, 171 aa)
  (2R,3S)-3-isopropylmalate = (2S)-2-isopropylmalate
- IlvE, Branched-chain amino acid aminotransferase (COG0115; EC 2.6.1.42): RT761_RS01700 (WP_218112371.1, 308 aa)
  L-leucine + 2-oxoglutarate = 4-methyl-2-oxopentanoate + L-glutamate
- AspB, Alanine aminotransferase (COG0436; EC 2.6.1.2): RT761_RS01015 (WP_218112239.1, 403 aa), RT761_RS04370 (WP_218112855.1, 396 aa), RT761_RS06545 (WP_218113270.1, 383 aa), RT761_RS07355 (WP_218110780.1, 385 aa)
  L-alanine + 2-oxoglutarate = pyruvate + L-glutamate
Not found in this genome: IlvA (COG1171), TyrB (COG1448)

Pathway or system: Isoleucine, leucine, valine biosynthesis.
